# protein > synthesis > ribosomal protein > eukaryotic > 40S subunit > S11

Organism: Physcomitrium patens
Source: MapMan bin assignment (MapMan 3, cosmoss V1.6)

Genes assigned to this bin (4):
Pp1s21_269V6.1, Pp1s30_89V6.1, Pp1s79_58V6.1, Pp1s51_307V6.1

Identifier: 29.2.1.2.1.11
Parent bin: protein > synthesis > ribosomal protein > eukaryotic > 40S subunit
